Molybdopterin biosynthesis in Aggregatibacter actinomycetemcomitans 4S

Genome GCF_023518055.1 (Gammaproteobacteria); 12 of 12 orthologous groups present.

- ModA, ABC-type molybdate transport system, periplasmic component (COG0725): LIN98_RS07600 (WP_005566733.1, 254 aa)
- ModB, ABC-type molybdate transport system, permease component (COG4149): LIN98_RS07605 (WP_005545848.1, 242 aa)
- ModC, ABC-type molybdate transport system, ATPase component (COG4148): LIN98_RS07610 (WP_005592624.1, 353 aa)
- MoaA, GTP 3',8-cyclase MoaA (COG2896; EC 4.1.99.22): LIN98_RS06040 (WP_005546100.1, 337 aa)
- MoaC, Molybdenum cofactor biosynthesis enzyme MoaC (COG0315; EC 4.6.1.17): LIN98_RS06045 (WP_033000664.1, 160 aa)
- MoaE, Molybdopterin synthase catalytic subunit MoaE (COG0314; EC 2.8.1.12): LIN98_RS06055 (WP_005546093.1, 151 aa)
- MoaD, Molybdopterin synthase sulfur carrier subunit MoaD (COG1977; EC 2.8.1.12): LIN98_RS06050 (WP_005546096.1, 82 aa)
- MobA, Molybdopterin-guanine dinucleotide biosynthesis protein A (COG0746; EC 2.7.7.77): LIN98_RS01040 (WP_005566501.1, 194 aa)
- MobB, Molybdopterin-guanine dinucleotide biosynthesis adapter protein (COG1763): LIN98_RS04325 (WP_005546861.1, 170 aa)
- ThiF, Molybdopterin biosynthesis adenylyltransferase (COG0476; EC 2.7.7.80): LIN98_RS07970 (WP_005568159.1, 243 aa)
- MoeA, Molybdopterin Mo-transferase (COG0303; EC 2.10.1.1): LIN98_RS07965 (WP_148326186.1, 404 aa)
- MoaB, Molybdopterin adenylyltransferase MoaB/MogA (COG0521; EC 2.7.7.75): LIN98_RS02055 (WP_005540434.1, 193 aa)
